Protein modification > phosphorylation > TKL protein kinase superfamily > RLCK-IX receptor-like protein kinase families > receptor-like protein kinase (RLCK-IXb)
Spirodela polyrhiza, MapMan bin assignment (PLAZA 5.0)

Identifier: 18.4.1.39.2
Parent bin: Protein modification > phosphorylation > TKL protein kinase superfamily > RLCK-IX receptor-like protein kinase families

Genes assigned to this bin (11):
Spipo0G0032000, Spipo10G0001500, Spipo21G0022800, Spipo0G0031800, Spipo21G0022700, Spipo16G0001900, Spipo14G0010100, Spipo28G0025200, Spipo28G0025300, Spipo8G0035400, Spipo11G0054100
